N(7)-methylguanine-tRNA biosynthesis in Rhizobium chutanense

Class: tRNA modification. Proteins placed by automatic annotation (unreviewed entries).

Member: tRNA (guanine(46)-N(7))-methyltransferase (EC 2.1.1.33). Genes: trmB (CO666_26755, A0A2A6J5F4)
  guanosine(46) in tRNA + S-adenosyl-L-methionine = N(7)-methylguanosine(46) in tRNA + S-adenosyl-L-homocysteine [RHEA:42708]
